Organism: Lupinus albus
Source: MapMan bin assignment (PLAZA 5.0)

Genes assigned to this bin (2):
- Lalb_Chr05g0224631
- Lalb_Chr16g0390181

MapMan bin: RNA biosynthesis > RNA polymerase II-dependent transcription > transcription initiation > TFIIh basal transcription factor complex > core module > component SSL2/XPB
Identifier: 15.3.3.5.1.3
Parent bin: RNA biosynthesis > RNA polymerase II-dependent transcription > transcription initiation > TFIIh basal transcription factor complex > core module
